Isopentenyl diphosphate biosynthesis via mevalonate pathway in Thermococcus paralvinellae

Class: Isoprenoid biosynthesis. Proteins placed by automatic annotation (unreviewed entries).

Sub-pathway: isopentenyl diphosphate from (R)-mevalonate
Step 1 of 3: mevalonate kinase (EC 2.7.1.36). Genes: mvk (TES1_0235, W0I4G5)
  (R)-mevalonate + ATP = (R)-5-phosphomevalonate + ADP + H(+) [RHEA:17065]
